Methane metabolism - Agrobacterium leguminum
KEGG pathway aleg00680
Organism: Agrobacterium leguminum (Prokaryotes > Bacteria > Alphaproteobacteria > Agrobacterium)
The steps and any description are KEGG's general ones. This genome's genes are matched to them by orthology.
Class: Metabolism > Energy metabolism

Methane is metabolized principally by methanotrophs and methanogens in the global carbon cycle. Methanotrophs consume methane as the only source of carbon, while methanogens produce methane as a metabolic byproduct. Methylotrophs, which are microorganisms that can obtain energy for growth by oxidizing one-carbon compounds, such as methanol and methane, are situated between methanotrophs and methanogens. Methanogens can obtain energy for growth by converting a limited number of substrates to methane under anaerobic conditions. Three types of methanogenic pathways are known: CO2 to methane, methanol to methane, and acetate to methane. Methanogens use 2-mercaptoethanesulfonate (CoM; coenzyme M) as the terminal methyl carrier in methanogenesis and have four enzymes for CoM biosynthesis. Coenzyme B-Coenzyme M heterodisulfide reductase (Hdr), requiring for the final reaction steps of methanogenic pathway, is divided into two types: cytoplasmic HdrABC in most methanogens and membrane-bound HdrED in Methanosarcina species. In methanotrophs and methyltrophs methane is oxidized to form formaldehyde, which is at the diverging point for further oxidation to CO2 for energy source and assimilation for biosynthesis. There are three pathways that convert formaldehyde to C2 or C3 compounds: serine pathway, ribulose monophosphate pathway, and xylulose monophosphate pathway. The first two pathways are found in prokaryotes and the third is found in yeast. As a special case of methylotrophs, various amines can be used as carbon sources in trimethylamine metabolism.

## Serine biosynthesis, glycerate-3P => serine (module M00020, complete in this genome)
1. 3-Phospho-D-glycerate => 3-Phosphonooxypyruvate. 3-Phospho-D-glycerate + NAD+ <=> 3-Phosphonooxypyruvate + NADH + H+ (R01513, EC 1.1.1.95). Catalysed by D-3-phosphoglycerate dehydrogenase / 2-oxoglutarate reductase: CFBP4996_01300, CFBP4996_17910, serA (CFBP4996_18360), CFBP4996_22480.
2. 3-Phosphonooxypyruvate => O-Phospho-L-serine. O-Phospho-L-serine + 2-Oxoglutarate <=> 3-Phosphonooxypyruvate + L-Glutamate (R04173, EC 2.6.1.52). Catalysed by phosphoserine aminotransferase: CFBP4996_18365.
3. O-Phospho-L-serine => L-Serine. O-Phospho-L-serine + H2O <=> L-Serine + Orthophosphate (R00582, EC 3.1.3.3). Catalysed by phosphoserine phosphatase: serB (CFBP4996_08460).

## Further reactions
Glycine => L-Serine. 5,10-Methylenetetrahydrofolate + Glycine + H2O <=> Tetrahydrofolate + L-Serine (R00945, EC 2.1.2.1). Catalysed by glycine hydroxymethyltransferase: CFBP4996_04220, CFBP4996_22765.
D-Glycerate => 2-Phospho-D-glycerate. D-Glycerate + ATP <=> 2-Phospho-D-glycerate + ADP (R08572, EC 2.7.1.165). Catalysed by glycerate 2-kinase: CFBP4996_15635.
2-Phospho-D-glycerate <=> Phosphoenolpyruvate. 2-Phospho-D-glycerate <=> Phosphoenolpyruvate + H2O (R00658, EC 4.2.1.11). Catalysed by enolase 1/2/3: eno (CFBP4996_05415).
Oxaloacetate => (S)-Malate. (S)-Malate + NAD+ <=> Oxaloacetate + NADH + H+ (R00342, EC 1.1.1.37). Catalysed by malate dehydrogenase: mdh (CFBP4996_12005).
Acetate <=> Acetyl-CoA. ATP + Acetate + CoA <=> AMP + Diphosphate + Acetyl-CoA (R00235, EC 6.2.1.1). Catalysed by acetyl-CoA synthetase: acs (CFBP4996_12545).
(2R)-3-Sulfolactate => 3-Sulfopyruvate. (2R)-3-Sulfolactate + NAD+ <=> 3-Sulfopyruvate + NADH + H+ (R07136, EC 1.1.1.37). Catalysed by malate dehydrogenase: mdh.
Glycerone phosphate <=> D-Fructose 1,6-bisphosphate. D-Fructose 1,6-bisphosphate <=> Glycerone phosphate + D-Glyceraldehyde 3-phosphate (R01068, EC 4.1.2.13). Catalysed by fructose-bisphosphate aldolase, class I: CFBP4996_18550.
L-Serine => 5,10-Methylenetetrahydromethanopterin. L-Serine + 5,6,7,8-Tetrahydromethanopterin <=> 5,10-Methylenetetrahydromethanopterin + Glycine + H2O (R09099, EC 2.1.2.1). Catalysed by glycine hydroxymethyltransferase: CFBP4996_04220, CFBP4996_22765.
2-Phospho-D-glycerate <=> 3-Phospho-D-glycerate (R01518, EC 5.4.2.12). Catalysed by 2,3-bisphosphoglycerate-independent phosphoglycerate mutase: gpmI (CFBP4996_16980).
Formate => CO2. Formate + NAD+ <=> H+ + CO2 + NADH (R00519, EC 1.17.1.9). Catalysed by formate dehydrogenase major subunit: fdhF (CFBP4996_24825); formate dehydrogenase iron-sulfur subunit: CFBP4996_24820; formate dehydrogenase subunit delta: CFBP4996_24830; formate dehydrogenase subunit gamma: CFBP4996_24815.
Formaldehyde => Formate. Formaldehyde + NAD+ + H2O <=> Formate + NADH + H+ (R00604, EC 1.2.1.46). Catalysed by glutathione-independent formaldehyde dehydrogenase: fdhA (CFBP4996_06180).
S-(Hydroxymethyl)glutathione => S-Formylglutathione. S-(Hydroxymethyl)glutathione + NAD+ <=> S-Formylglutathione + NADH + H+ (R06983, EC 1.1.1.284). Catalysed by S-(hydroxymethyl)glutathione dehydrogenase / alcohol dehydrogenase: CFBP4996_06705.
S-Formylglutathione => Formate. S-Formylglutathione + H2O <=> Formate + Glutathione (R00527, EC 3.1.2.12). Catalysed by S-formylglutathione hydrolase: fghA (CFBP4996_05660).
Methylamine => N-Methyl-L-glutamate. Methylamine + L-Glutamate <=> Ammonia + N-Methyl-L-glutamate (R01586, EC 2.1.1.21). Catalysed by methylamine---glutamate N-methyltransferase subunit A: CFBP4996_19030; methylamine---glutamate N-methyltransferase subunit B: CFBP4996_19025; methylamine---glutamate N-methyltransferase subunit C: CFBP4996_19020.
N-Methyl-L-glutamate => Formaldehyde. N-Methyl-L-glutamate + Acceptor + H2O <=> L-Glutamate + Formaldehyde + Reduced acceptor (R00609, EC 1.5.99.5). Catalysed by methylglutamate dehydrogenase subunit A: CFBP4996_19045; methylglutamate dehydrogenase subunit B: CFBP4996_19050; methylglutamate dehydrogenase subunit C: CFBP4996_19055; methylglutamate dehydrogenase subunit D: CFBP4996_19060.

## Modules complete in this genome
Serine biosynthesis, glycerate-3P => serine (M00020)
